Path2Models BMID000000140659: Reactions with no subsystem (part 6 of 6)
Organism: Ruegeria sp. (strain TM1040)
788 reactions and 558 genes.

665. RXN3O-5304
   a stearoyl-[acp] + CoA <=> stearoyl-CoA(4-) + holo-[acyl-carrier protein]  (intracellular)
   Genes: MetaCyc_GHCT_1190_MONOMER or MetaCyc_GHCT_1857_MONOMER

666. MNXR62757_i, EC 2.3.1.181
   holo-[acyl-carrier protein] + a [glycine-cleavage complex H protein] N6-octanoyl-L-lysine <=> an octanoyl-[acp] + glycine cleavage system lipoyl carrier  (intracellular)
   Genes: MetaCyc_GHCT_3140_MONOMER

667. RXN-13805
   hexadecanedioyl-CoA: C37H60N7O19P3S + sn-glycerol 3-phosphate(2-) <=> CoA + 1-C16:0-DCA-2-LPA: C19H35O9P  (intracellular)
   Genes: MetaCyc_GHCT_932_MONOMER

668. MNXR55516_i, EC 1.1.5.3, 1.1.99.5
   Ubiquinone-8 + sn-glycerol 3-phosphate(2-) <=> ubiquinol-8 + glycerone phosphate  (intracellular)
   Genes: MetaCyc_GHCT_2246_MONOMER

669. MNXR49865_i, EC 1.1.5.3
   glycerone phosphate + an electron-transfer-related quinol <=> an electron-transfer-related quinone + sn-glycerol 3-phosphate(2-)  (intracellular)
   Genes: MetaCyc_GHCT_2246_MONOMER

670. MNXR63856_i
   sn-glycerol 1-phosphate(2-) + a diacylglycerol prolipoprotein <=> a prolipoprotein + sn-glycerol 3-phosphate(2-)  (intracellular)
   Genes: MetaCyc_GHCT_631_MONOMER

671. MNXR61799_i, EC 3.4.23.36
   a prolipoprotein + H2O <=> a cleaved lipoprotein signal peptide + lipoprotein  (intracellular)
   Genes: MetaCyc_GHCT_92_MONOMER

672. MNXR22554_i, EC 3.5.3.1
   H(+) + urea + L-canaline <=> L-canavanine + H2O  (intracellular)
   Genes: MetaCyc_GHCT_1184_MONOMER

673. MNXR61891_i, EC 3.2.1.31
   acceptor beta-D-glucuronoside + H2O <=> a primary alcohol + D-glucuronate  (intracellular)
   Genes: MetaCyc_GHCT_3952_MONOMER

674. MNXR61965_i, EC 5.3.1.12
   keto-D-fructuronate <=> D-glucuronate  (intracellular)
   Genes: MetaCyc_GHCT_3946_MONOMER

675. MNXR61487_i, EC 2.1.1.63
   a DNA containing 6-O-methylguanine + peptidyl-cysteine <=> DNA (without 6-O-methylguanine) + a protein-S-methyl-L-cysteine  (intracellular)
   Genes: MetaCyc_GHCT_2494_MONOMER or MetaCyc_GHCT_2727_MONOMER

676. MNXR22733_i, EC 3.5.4.9
   5,10-methenyl-tetrahydropteroyl-[γ-Glu](n) + H2O <=> an N10-formyl-tetrahydrofolate  (intracellular)
   Genes: MetaCyc_GHCT_2396_MONOMER

677. citrate hydroxymutase (MNXR30608_i), EC 4.2.1.3
   isocitrate(3-) <=> citrate  (intracellular)
   Genes: TM1040_1006 or TM1040_1026
   KEGG R01324

678. 3-isopropylmalate dehydratase (MNXR6217_i), EC 4.2.1.33
   (2S)-2-isopropylmalate(2-) <=> (2R,3S)-3-isopropylmalate(2-)  (intracellular)
   Genes: TM1040_2508 or TM1040_2509 or MetaCyc_GHCT_2553_MONOMER or MetaCyc_GHCT_2554_MONOMER
   KEGG R10170

679. MNXR2850_i, EC 5.3.1.12
   D-galacturonate <=> D-tagaturonate  (intracellular)
   Genes: MetaCyc_GHCT_3946_MONOMER

680. 3-Hydroxy-2-methylpropanoyl-CoA hydrolase (MNXR5724_i), EC 3.1.2.4
   H(+) + CoA + 3-hydroxy-2-isobutyrate <=> 3-hydroxy-2-methylpropanoyl-CoA(4-) + H2O  (intracellular)
   Genes: MetaCyc_GHCT_1120_MONOMER
   KEGG R03352

681. MNXR62029_i, EC 4.2.1.17
   H2O + methylacrylyl-CoA <=> 3-hydroxy-2-methylpropanoyl-CoA(4-)  (intracellular)
   Genes: MetaCyc_GHCT_447_MONOMER or MetaCyc_GHCT_1120_MONOMER or MetaCyc_GHCT_1235_MONOMER or MetaCyc_GHCT_1460_MONOMER or MetaCyc_GHCT_2681_MONOMER or MetaCyc_GHCT_448_MONOMER or MetaCyc_GHCT_1148_MONOMER or MetaCyc_GHCT_1191_MONOMER or MetaCyc_GHCT_2012_MONOMER or MetaCyc_GHCT_2280_MONOMER or MetaCyc_GHCT_3081_MONOMER

682. MNXR5372_i, EC 2.7.1.17
   H(+) + D-xylulose 5-phosphate(2-) + ADP <=> ATP + D-xylulose  (intracellular)
   Genes: MetaCyc_GHCT_28_MONOMER

683. MNXR32942_i, EC 5.3.1.5
   aldehydo-D-xylose <=> D-xylulose  (intracellular)
   Genes: MetaCyc_GHCT_29_MONOMER

684. Adenosine 3',5'-bisphosphate 3'-phosphohydrolase (MNXR965_i), EC 3.1.3.7
   H2O + adenosine 3',5'-bisphosphate <=> AMP + phosphate  (intracellular)
   Genes: MetaCyc_GHCT_13_MONOMER
   KEGG R00188

685. RXN-13908
   10-formyltetrahydrofolate-4a-carbinolamine: C20H21N7O8 <=> q-10-formyldihydrofolate: C20H19N7O7 + H2O  (intracellular)
   Genes: MetaCyc_GHCT_2518_MONOMER

686. D-arabinose-5-phosphate aldose-ketose-isomerase (MNXR300_i), EC 5.3.1.13
   D-arabinose 5-phosphate <=> D-ribulose 5-phosphate(2-)  (intracellular)
   Genes: MetaCyc_GHCT_3935_MONOMER
   KEGG R01530

687. MNXR22310_i, EC 5.3.3.1
   cholest-4-en-3-one <=> cholest-5-en-3-one  (intracellular)

688. MNXR20028_i, EC 4.2.99.18
   a 3'-terminal unsaturated sugar + a 5'-phosphopolynucleotide <=> a DNA containing abasic site  (intracellular)
   Genes: MetaCyc_GHCT_2495_MONOMER

689. MNXR24138_i, EC 4.2.99.18
   a DNA containing a apyrimidinic site <=> a damaged DNA pyrimidine  (intracellular)
   Genes: MetaCyc_GHCT_2495_MONOMER

690. MNXR61838_i, EC 5.99.1.3
   ATP + double-stranded DNA <=> a negatively supercoiled DNA + ADP + phosphate  (intracellular)
   Genes: MetaCyc_GHCT_1356_MONOMER or MetaCyc_GHCT_7_MONOMER or MetaCyc_GHCT_1769_MONOMER or MetaCyc_GHCT_2474_MONOMER

691. MNXR20040_i, EC 5.99.1.2
   a negatively supercoiled DNA <=> a relaxed DNA  (intracellular)
   Genes: MetaCyc_GHCT_2379_MONOMER

692. MNXR22368_i, EC 5.3.3.1
   3-oxo-24-ethyl-cholest-5-ene <=> 3-oxo-24-ethyl-cholest-4-ene  (intracellular)

693. MNXR61895_i, EC 4.2.1.-
   H2O + crotonobetainyl-CoA <=> L-carnitinyl-CoA  (intracellular)
   Genes: MetaCyc_GHCT_2839_MONOMER

694. MNXR62415_i, EC 3.2.1.52
   H2O + an N-acetyl-D-galactosalaminyl-[glycoprotein] <=> Polysaccharide + N-acetyl-beta-D-galactosamine  (intracellular)
   Genes: MetaCyc_GHCT_921_MONOMER or MetaCyc_GHCT_2785_MONOMER

695. MNXR10991_i, EC 3.5.2.2
   H(+) + N-carbamoylglycine <=> hydantoin + H2O  (intracellular)
   Genes: MetaCyc_GHCT_2851_MONOMER or MetaCyc_GHCT_1525_MONOMER

696. MNXR24324_i, EC 3.1.13.1
   AMP + RNase II substrate with no poly-A tail <=> RNase II poly-A substrate mRNA  (intracellular)
   Genes: MetaCyc_GHCT_3620_MONOMER

697. MNXR62645_i, EC 3.2.1.52
   H2O + beta-D-GlcpNAc-(1->4)-beta-D-GlcpNAc-(1->4)-beta-D-GlcpNAc <=> N-acetyl-D-glucosamine + N,N'-diacetylchitobiose  (intracellular)
   Genes: MetaCyc_GHCT_921_MONOMER or MetaCyc_GHCT_2785_MONOMER

698. MNXR62354_i, EC 2.4.1.227
   H(+) + N-acetylmuramoyl-L-alanyl-D-glutamyl-L-lysyl-D-alanine-diphosphoundecaprenyl-N-acetylglucosamine + UDP <=> N-acetylmuramoyl-L-alanyl-γ-D-glutamyl-L-lysyl- D-alanyl-diphosphoundecaprenol + UDP-N-acetyl-alpha-D-glucosamine(2-)  (intracellular)
   Genes: MetaCyc_GHCT_693_MONOMER

699. MNXR37391_i, EC 2.7.8.13
   ditrans,octacis-undecaprenyl phosphate + UDP-N-acetylmuramoyl-L-alanyl-γ-D-glutamyl-L-lysyl-D-alanine <=> N-acetylmuramoyl-L-alanyl-γ-D-glutamyl-L-lysyl- D-alanyl-diphosphoundecaprenol + UMP(2-)  (intracellular)
   Genes: MetaCyc_GHCT_2052_MONOMER

700. MNXR61617_i, EC 2.7.8.6
   UMP(2-) + α-D-galactosyl-diphosphoundecaprenol <=> ditrans,octacis-undecaprenyl phosphate + UDP-alpha-D-galactose  (intracellular)
   Genes: MetaCyc_GHCT_2453_MONOMER

701. MNXR36198_i, EC 2.7.8.13
   UDP-N-acetylmuramoyl-L-alanyl-gamma-D-glutamyl-L-lysyl-D-alanyl-D-alanine(3-) + ditrans,octacis-undecaprenyl phosphate <=> undecaprenyldiphosphonato-N-acetylmuramoyl-L-alanyl-D-gamma-glutamyl-L-lysyl-D-alanyl-D-alanine + UMP(2-)  (intracellular)
   Genes: MetaCyc_GHCT_2052_MONOMER

702. MNXR62269_i, EC 2.7.8.-
   UDP-N-acetylmuramoyl-L-alanyl-D-glutamyl-6-carboxy-L-lysyl-D-alanyl-D-alanine + trans,octacis-decaprenyl phosphate <=> N-acetylmuramoyl-pentapeptide-diphospho-decaprenol + UMP(2-)  (intracellular)
   Genes: MetaCyc_GHCT_2052_MONOMER

703. MNXR62270_i, EC 2.4.1.227
   H(+) + N-acetylglucosamine--N-acetylmuramyl-(pentapeptide) pyrophosphoryl-decaprenol + UDP <=> N-acetylmuramoyl-pentapeptide-diphospho-decaprenol + UDP-N-acetyl-alpha-D-glucosamine(2-)  (intracellular)
   Genes: MetaCyc_GHCT_693_MONOMER

704. RXN-14025
   UMP(2-) + H2O <=> uridine + phosphate  (intracellular)
   Genes: MetaCyc_GHCT_177_MONOMER or MetaCyc_GHCT_1821_MONOMER

705. MNXR61929_i, EC 4.1.99.3
   cyclobutadipyrimidine <=> DNA-Adjacent-Pyrimidines  (intracellular)
   Genes: MetaCyc_GHCT_3430_MONOMER or MetaCyc_GHCT_1466_MONOMER

706. MNXR49662_i, EC 3.2.1.4
   cellodextrin <=> cellulose + H2O  (intracellular)
   Genes: MetaCyc_GHCT_1327_MONOMER

707. MNXR62032_i, EC 5.1.99.1
   (S)-methylmalonyl-CoA <=> (R)-methylmalonyl-CoA  (intracellular)
   Genes: MetaCyc_GHCT_648_MONOMER

708. MNXR24194_i, EC 5.99.1.-
   a DNA segment <=> a DNA segment in reverse orientation  (intracellular)
   Genes: MetaCyc_GHCT_1252_MONOMER

709. MNXR48354_i, EC 5.4.99.12
   a tRNA pseudouridine38-40 <=> a tRNA uridine38-40  (intracellular)
   Genes: MetaCyc_GHCT_72_MONOMER or MetaCyc_GHCT_2424_MONOMER

710. MNXR19655_i, EC 3.1.22.4
   DNA combined with exogenous DNA to form a recombinational junction <=> resolution of recombinational junction formation of two intact strands  (intracellular)
   Genes: MetaCyc_GHCT_2411_MONOMER or MetaCyc_GHCT_2413_MONOMER

711. MNXR62919_i, EC 3.1.3.27
   H2O + phosphatidylglycerophosphate (1-octadecenoyl(9Z), 2-palmitoyl) <=> phosphate + 1-18:1-2-16:0-phosphatidylglycerol  (intracellular)

712. MNXR11325_i, EC 2.7.8.26
   H(+) + GMP(3-) + adenosylcobalamin 5'-phosphate <=> adenosylcobinamide-GDP + alpha-ribazole 5'-phosphate(2-)  (intracellular)
   Genes: MetaCyc_GHCT_588_MONOMER

713. MNXR20567_i, EC 2.7.1.59
   H(+) + N-acetyl-D-glucosamine 6-phosphate + ADP <=> N-acetyl-beta-D-glucosamine + ATP  (intracellular)

714. MNXR63890_i, EC 3.2.1.52
   N-acetyl-beta-D-glucosamine + 1,6-anhydro-N-acetyl-beta-muramate <=> N-acetyl-β-D-glucosamine(anhydrous)-N-acetylmuramate + H2O  (intracellular)
   Genes: MetaCyc_GHCT_921_MONOMER or MetaCyc_GHCT_2785_MONOMER

715. MNXR24228_i, EC 3.5.1.28
   GlcNAc-1,6-anhMurNAc-L-Ala-γ-D-Glu-DAP-D-Ala + H2O <=> N-acetyl-β-D-glucosamine(anhydrous)-N-acetylmuramate + L-alanyl-gamma-D-glutamyl-meso-diaminopimelate-D-alanine  (intracellular)
   Genes: MetaCyc_GHCT_1948_MONOMER or MetaCyc_GHCT_882_MONOMER

716. MNXR37313_i
   beta-D-glucose 1-phosphate(2-) <=> alpha-D-glucose 1-phosphate(2-)  (intracellular)

717. MNXR61973_i, EC 2.4.1.1
   limit dextrin + alpha-D-glucose 1-phosphate(2-) <=> glycogen + phosphate  (intracellular)

718. MNXR61609_i, EC 2.7.1.156
   H(+) + a purine diphosphate + adenosylcobinamide phosphate(1-) <=> a purine triphosphate + adenosylcobinamide  (intracellular)
   Genes: MetaCyc_GHCT_465_MONOMER

719. MNXR61842_i, EC 6.3.1.10
   H(+) + adenosylcobinamide + ADP + phosphate <=> 1-amino-propan-2-ol + ATP + adenosylcobyrate  (intracellular)
   Genes: MetaCyc_GHCT_2630_MONOMER

720. MNXR63918_i, EC 3.1.2.-
   H2O + 3-trans,5-cis-tetradecadienoyl-CoA <=> H(+) + CoA + 3-trans,5-cis-tetradecadienoate  (intracellular)

721. MNXR63919_i
   3-trans,5-cis-tetradecadienoyl-CoA <=> 2-trans,5-cis-tetradecadienoyl-CoA  (intracellular)

722. MNXR24269_i
   H2O + 2-trans,5-cis-tetradecadienoyl-CoA <=> 3-hydroxy-5-cis-tetradecenoyl-CoA  (intracellular)
   Genes: MetaCyc_GHCT_447_MONOMER or MetaCyc_GHCT_1120_MONOMER or MetaCyc_GHCT_1235_MONOMER or MetaCyc_GHCT_1460_MONOMER or MetaCyc_GHCT_2681_MONOMER

723. MNXR61477_i, EC 3.8.1.10, 3.8.1.2
   H2O + an (S)-2-haloacid <=> (R)-2-hydroxyacid + halide  (intracellular)
   Genes: MetaCyc_GHCT_3636_MONOMER or MetaCyc_GHCT_866_MONOMER or MetaCyc_GHCT_2580_MONOMER

724. MNXR19906_i, EC 3.4.21.88
   cleaved repressor LexA <=> repressor LexA  (intracellular)
   Genes: MetaCyc_GHCT_1153_MONOMER

725. MNXR63002_i
   2-Hydroxy-2,4-pentadienoate <=> (3Z)-2-oxopent-3-enoate  (intracellular)

726. MNXR9339_i, EC 3.1.3.73
   H2O + adenosylcobalamin 5'-phosphate <=> adenosylcobalamin + phosphate  (intracellular)

727. MNXR62348_i, EC 3.4.16.4
   a peptidoglycan dimer (meso-diaminopimelate containing) + 2 H2O <=> a peptidoglycan with D,D cross-links (meso-diaminopimelate containing) + 2 D-alanine zwitterion + Undecaprenyl diphosphate  (intracellular)
   Genes: MetaCyc_GHCT_2581_MONOMER or MetaCyc_GHCT_3661_MONOMER

728. MNXR62358_i, EC 3.4.16.4
   H(+) + a peptidoglycan with D,D cross-link (E. faecium) + 4 D-alanine zwitterion + Undecaprenyl diphosphate <=> 2 a peptidoglycan dimer (E. faeciums) + 3 H2O  (intracellular)
   Genes: MetaCyc_GHCT_2581_MONOMER or MetaCyc_GHCT_3661_MONOMER

729. MNXR62357_i, EC 2.4.1.129
   H(+) + a peptidoglycan dimer (E. faeciums) + Undecaprenyl diphosphate <=> 2 N-acetylmuramoyl-L-alanyl-D-isoglutaminyl-N-(β-D-asparaginyl)-L-lysyl-D-alanyl-D-alanine-diphosphoundecaprenyl-N-acetylglucosamine  (intracellular)
   Genes: MetaCyc_GHCT_480_MONOMER or MetaCyc_GHCT_883_MONOMER or MetaCyc_GHCT_2049_MONOMER or MetaCyc_GHCT_2673_MONOMER or MetaCyc_GHCT_2818_MONOMER

730. MNXR62278_i, EC 3.4.16.4
   H(+) + a peptidoglycan with D,D cross-link (S. aureus) + 4 D-alanine zwitterion + Undecaprenyl diphosphate <=> 2 a peptidoglycan dimer (S. aureus) + 3 H2O  (intracellular)
   Genes: MetaCyc_GHCT_2581_MONOMER or MetaCyc_GHCT_3661_MONOMER

731. MNXR62347_i, EC 2.4.1.129
   H(+) + a peptidoglycan dimer (S. aureus) + Undecaprenyl diphosphate <=> 2 undecaprenyldiphospho-N-acetyl-(N-acetylglucosaminyl)muramoyl-L-alanyl-D-isoglutaminyl-(glycyl)5-L-lysyl-D-alanyl-D-alanine  (intracellular)
   Genes: MetaCyc_GHCT_480_MONOMER or MetaCyc_GHCT_883_MONOMER or MetaCyc_GHCT_2049_MONOMER or MetaCyc_GHCT_2673_MONOMER or MetaCyc_GHCT_2818_MONOMER

732. MNXR19851_i, EC 3.4.16.4
   D-alanine zwitterion + a N-acetylglucosamine--N-acetylmuramyl-(tetrapeptide) pyrophosphoryl-undecaprenol <=> a lipid II + H2O  (intracellular)
   Genes: MetaCyc_GHCT_2581_MONOMER or MetaCyc_GHCT_3661_MONOMER

733. MNXR21182_i
   4 H2O + 2 a peptidoglycan dimer (mycobacteria) <=> H(+) + a peptidoglycan with D,D cross-links (mycobacteria) + 4 D-alanine zwitterion + ω, mono-trans,octa-cis-decaprenyl diphosphate  (intracellular)
   Genes: MetaCyc_GHCT_2673_MONOMER

734. MNXR21372_i, EC 2.4.1.-
   H(+) + ω, mono-trans,octa-cis-decaprenyl diphosphate + a peptidoglycan dimer (mycobacteria) <=> 2 N-acetylglucosamine--N-acetylmuramyl-(pentapeptide) pyrophosphoryl-decaprenol  (intracellular)
   Genes: MetaCyc_GHCT_2673_MONOMER

735. MNXR21181_i
   4 H2O + 2 a peptidoglycan dimer (mycobacteria) <=> H(+) + a peptidoglycan with L,D cross-links (mycobacteria) + 4 D-alanine zwitterion + ω, mono-trans,octa-cis-decaprenyl diphosphate  (intracellular)

736. MNXR61525_i, EC 2.4.1.129
   undecaprenyldiphosphonato-N-acetyl-(N-acetylglucosaminyl)muramoyl-L-alanyl-gamma-D-glutamyl-L-lysyl-D-alanyl-D-alanine + peptidoglycan <=> peptidoglycan + Undecaprenyl diphosphate  (intracellular)
   Genes: MetaCyc_GHCT_480_MONOMER or MetaCyc_GHCT_883_MONOMER or MetaCyc_GHCT_2049_MONOMER or MetaCyc_GHCT_2673_MONOMER or MetaCyc_GHCT_2818_MONOMER

737. MNXR63920_i, EC 2.4.1.129
   H(+) + a peptidoglycan dimer (meso-diaminopimelate containing) + Undecaprenyl diphosphate <=> 2 N-acetylmuramoyl-L-alanyl-D-glutamyl-meso-2,6-diaminopimelyl-D-alanyl-D-alanine-diphosphoundecaprenyl-N-acetylglucosamine  (intracellular)
   Genes: MetaCyc_GHCT_480_MONOMER or MetaCyc_GHCT_883_MONOMER or MetaCyc_GHCT_2049_MONOMER or MetaCyc_GHCT_2673_MONOMER or MetaCyc_GHCT_2818_MONOMER

738. MNXR62355_i, EC 2.4.1.129
   H(+) + a peptidoglycan dimer (tetrapeptide) + Undecaprenyl diphosphate <=> 2 N-acetylmuramoyl-L-alanyl-D-isoglutaminyl-N-(β-D-asparaginyl)-L-lysyl-D-alanine-diphosphoundecaprenyl-N-acetylglucosamine  (intracellular)
   Genes: MetaCyc_GHCT_480_MONOMER or MetaCyc_GHCT_883_MONOMER or MetaCyc_GHCT_2049_MONOMER or MetaCyc_GHCT_2673_MONOMER or MetaCyc_GHCT_2818_MONOMER

739. MNXR62102_i, EC 2.5.1.17
   ATP + cob(I)yrinate a,c-diamide <=> adenosylcob(III)yrinate a,c-diamide + triphosphate(4-)  (intracellular)
   Genes: MetaCyc_GHCT_2470_MONOMER or MetaCyc_GHCT_2247_MONOMER

740. MNXR49336_i, EC 5.2.1.8
   peptidylproline (ω = 180) <=> peptidylproline (ω = 0)  (intracellular)
   Genes: MetaCyc_GHCT_3637_MONOMER or MetaCyc_GHCT_1103_MONOMER

741. MNXR62606_i, EC 3.1.1.29
   H2O + Asn-tRNA(Asn) <=> 2 H(+) + L-asparagine zwitterion + tRNA(Asn)  (intracellular)
   Genes: MetaCyc_GHCT_222_MONOMER

742. beta-Lactamhydrolase (MNXR37040_i), EC 3.5.2.6
   beta-lactam + H2O <=> a substituted β-amino acid  (intracellular)
   Genes: MetaCyc_GHCT_1931_MONOMER or MetaCyc_GHCT_219_MONOMER
   KEGG R03743

743. ATP:1,6-anhydro-N-acetylmuramate 6-phosphotransferase (MNXR726_i), EC 2.7.1.170
   H2O + 1,6-anhydro-N-acetyl-beta-muramate + ATP <=> H(+) + N-acetyl-beta-muramate 6-phosphate + ADP  (intracellular)
   Genes: MetaCyc_GHCT_941_MONOMER
   KEGG R09640

744. MNXR62226_i, EC 4.1.2.25
   glycolaldehyde + 2-amino-6-(hydroxymethyl)-7,8-dihydropteridin-4-ol <=> 7,8-dihydromonapterin  (intracellular)
   Genes: MetaCyc_GHCT_2347_MONOMER

745. S-(2-Hydroxyacyl)glutathione hydrolase (MNXR59599_i), EC 3.1.2.6
   H2O + S-(2-hydroxyacyl)glutathione <=> glutathione + 2-hydroxy carboxylate  (intracellular)
   Genes: MetaCyc_GHCT_2128_MONOMER
   KEGG R04090

746. MNXR23659_i, EC 2.3.2.2
   hypoglycin A + glutathione <=> hypoglycin B + L-cysteinylglycine  (intracellular)
   Genes: MetaCyc_GHCT_64_MONOMER or MetaCyc_GHCT_492_MONOMER or MetaCyc_GHCT_3669_MONOMER

747. MNXR63158_i, EC 2.5.1.18
   glutathione + 4-hydroxynon-2-enal <=> 4-hydroxy-2-nonenal-glutathione conjugate  (intracellular)
   Genes: MetaCyc_GHCT_3298_MONOMER or MetaCyc_GHCT_42_MONOMER or MetaCyc_GHCT_108_MONOMER or MetaCyc_GHCT_217_MONOMER or MetaCyc_GHCT_669_MONOMER or MetaCyc_GHCT_1588_MONOMER or MetaCyc_GHCT_1963_MONOMER or MetaCyc_GHCT_1993_MONOMER or MetaCyc_GHCT_2285_MONOMER or MetaCyc_GHCT_2628_MONOMER or MetaCyc_GHCT_2862_MONOMER or MetaCyc_GHCT_2875_MONOMER

748. MNXR20437_i, EC 2.5.1.18
   glutathione + RX <=> HX + a glutathione-toxin conjugate  (intracellular)
   Genes: MetaCyc_GHCT_3298_MONOMER or MetaCyc_GHCT_42_MONOMER or MetaCyc_GHCT_108_MONOMER or MetaCyc_GHCT_217_MONOMER or MetaCyc_GHCT_669_MONOMER or MetaCyc_GHCT_1588_MONOMER or MetaCyc_GHCT_1963_MONOMER or MetaCyc_GHCT_1993_MONOMER or MetaCyc_GHCT_2285_MONOMER or MetaCyc_GHCT_2628_MONOMER or MetaCyc_GHCT_2862_MONOMER or MetaCyc_GHCT_2875_MONOMER

749. MNXR61974_i, EC 2.5.1.18
   H(+) + 2,4-dinitrophenyl-S-glutathione + Cl(-) <=> 1-chloro-2,4-dinitrobenzene + glutathione  (intracellular)
   Genes: MetaCyc_GHCT_3298_MONOMER or MetaCyc_GHCT_42_MONOMER or MetaCyc_GHCT_108_MONOMER or MetaCyc_GHCT_217_MONOMER or MetaCyc_GHCT_669_MONOMER or MetaCyc_GHCT_1588_MONOMER or MetaCyc_GHCT_1963_MONOMER or MetaCyc_GHCT_1993_MONOMER or MetaCyc_GHCT_2285_MONOMER or MetaCyc_GHCT_2628_MONOMER or MetaCyc_GHCT_2862_MONOMER or MetaCyc_GHCT_2875_MONOMER

750. MNXR20666_i, EC 3.1.3.48
   H2O + a protein-L-tyrosine phosphate <=> a [protein]-L-tyrosine + phosphate  (intracellular)
   Genes: MetaCyc_GHCT_3626_MONOMER or MetaCyc_GHCT_174_MONOMER or MetaCyc_GHCT_686_MONOMER

751. MNXR24139_i, EC 3.2.2.23
   an AP(apurinic or apyrimidinic) site created by glycosylic bond cleavage <=> a damaged DNA (purine or pyrimidine)  (intracellular)
   Genes: MetaCyc_GHCT_3080_MONOMER

752. MNXR26369_i, EC 6.3.2.10
   H(+) + UDP-N-acetylmuramoyl-L-alanyl-gamma-D-glutamyl-L-lysyl-D-alanyl-D-alanine(3-) + ADP + phosphate <=> ATP + D-alanyl-D-alanine + UDP-N-acetylmuramoyl-L-alanyl-D-gamma-glutamyl-L-lysine(3-)  (intracellular)
   Genes: MetaCyc_GHCT_2051_MONOMER

753. MNXR56429_i, EC 3.1.3.3
   H(+) + serine zwitterion + phosphate <=> H(+) + O-phosphonatooxyserine(2-) + H2O  (intracellular)
   Genes: MetaCyc_GHCT_3070_MONOMER

754. MNXR63447_i, EC 2.1.1.250
   H(+) + trimethylamine + a [Co(I) trimethylamine-specific corrinoid protein] <=> a [methyl-Co(III) trimethylamine-specific corrinoid protein] + dimethylaminium  (intracellular)
   Genes: MetaCyc_GHCT_1398_MONOMER or MetaCyc_GHCT_2211_MONOMER

755. MNXR20822_i, EC 2.3.1.-
   a (R)-3-hydroxycerotoyl-[acp] <=> a trans-hexacos-2-enoyl-[acp] + H2O  (intracellular)

756. MNXR63873_i, EC 2.7.7.-
   single-stranded DNA <=> a short RNA Segment  (intracellular)
   Genes: MetaCyc_GHCT_2180_MONOMER

757. Aliphatic amide hydro-lyase (MNXR35772_i), EC 4.2.1.84
   H2O + a nitrile <=> fatty amide  (intracellular)
   Genes: MetaCyc_GHCT_2003_MONOMER or MetaCyc_GHCT_2004_MONOMER
   KEGG R02826

758. MNXR11688_i, EC 4.2.1.84
   H2O + 3-cyanopyridine <=> nicotinamide  (intracellular)
   Genes: MetaCyc_GHCT_2003_MONOMER or MetaCyc_GHCT_2004_MONOMER

759. MNXR9193_i, EC 5.4.99.28
   a tRNA pseudouridine32 <=> a tRNA uridine32  (intracellular)
   Genes: MetaCyc_GHCT_1180_MONOMER or MetaCyc_GHCT_2155_MONOMER

760. MNXR9197_i, EC 5.4.99.20
   a 23S rRNA pseudouridine2457 <=> a 23S rRNA uridine2457  (intracellular)
   Genes: MetaCyc_GHCT_1180_MONOMER or MetaCyc_GHCT_2155_MONOMER

761. MNXR9199_i, EC 5.4.99.22
   a pseudouridine2605 in 23S rRNA <=> a 23S rRNA uridine2605  (intracellular)
   Genes: MetaCyc_GHCT_1180_MONOMER or MetaCyc_GHCT_2155_MONOMER

762. MNXR21745_i, EC 5.4.99.24
   a 23S rRNA pseudouridine955/2504/2580 <=> a 23S rRNA uridine955/2504/2580  (intracellular)
   Genes: MetaCyc_GHCT_299_MONOMER or MetaCyc_GHCT_1180_MONOMER or MetaCyc_GHCT_2155_MONOMER

763. RXN-14006
   S-methyl-5-thio-D-ribulose 1-phosphate(2-) <=> 1-methylthio-xylulose 5-phosphate: C6H11O7PS  (intracellular)

764. MNXR9198_i, EC 5.4.99.21
   a 23S rRNA pseudouridine2604 <=> a uridine2604 in 23S rRNA  (intracellular)
   Genes: MetaCyc_GHCT_1180_MONOMER or MetaCyc_GHCT_2155_MONOMER

765. MNXR21744_i, EC 5.4.99.23
   a 23S rRNA pseudouridine1911/1915/1917 <=> a 23S rRNA uridine1911/1915/1917  (intracellular)
   Genes: MetaCyc_GHCT_1180_MONOMER or MetaCyc_GHCT_2155_MONOMER

766. aryl-sulfate sulfohydrolase (MNXR59230_i), EC 3.1.6.1
   H(+) + phenol + sulfate <=> aryl sulfate + H2O  (intracellular)
   Genes: MetaCyc_GHCT_3186_MONOMER or MetaCyc_GHCT_2150_MONOMER
   KEGG R01243

767. MNXR22480_i, EC 3.2.1.1
   H2O + a long-linear glucan <=> a short glucan  (intracellular)
   Genes: MetaCyc_GHCT_3363_MONOMER or MetaCyc_GHCT_427_MONOMER

768. MNXR20312_i
   a protein with oxidized disulfide bonds <=> a protein with reduced sulfide groups  (intracellular)
   Genes: MetaCyc_GHCT_3296_MONOMER or MetaCyc_GHCT_218_MONOMER or MetaCyc_GHCT_1371_MONOMER or MetaCyc_GHCT_2111_MONOMER

769. MNXR24544_i, EC 2.3.1.-
   a (R)-3-hydroxylignoceroyl-[acp] <=> a trans-tetracos-2-enoyl-[acp] + H2O  (intracellular)

770. MNXR22478_i, EC 3.2.1.1
   starch + H2O <=> a large-branched glucan  (intracellular)
   Genes: MetaCyc_GHCT_3363_MONOMER or MetaCyc_GHCT_427_MONOMER

771. MNXR24494_i, EC 2.3.1.-
   a (R)-3-hydroxyarachidoyl-[acp] <=> a trans-eicos-2-enoyl-[acp] + H2O  (intracellular)

772. MNXR24216_i, EC 3.2.2.20
   3-methyladenine + a DNA containing a purinic site <=> a DNA with alkylated adenine + H2O  (intracellular)
   Genes: MetaCyc_GHCT_1954_MONOMER

773. MNXR20037_i, EC 5.3.3.14
   a cis-Δ3-decenoyl-[acp] <=> a trans-Δ2-decenoyl-[acp]  (intracellular)

774. MNXR22022_i, EC 3.1.1.1
   H2O + benzyl-6-hydroxy-2-cyclohexene-on-oyl <=> H(+) + benzyl alcohol + 6-hydroxy-2-cyclohexen-one-carboxylate  (intracellular)
   Genes: MetaCyc_GHCT_1177_MONOMER or MetaCyc_GHCT_3509_MONOMER

775. MNXR22021_i, EC 3.1.1.1
   H2O + salicyl-6-hydroxy-2-cyclohexene-on-oyl <=> H(+) + salicyl alcohol + 6-hydroxy-2-cyclohexen-one-carboxylate  (intracellular)
   Genes: MetaCyc_GHCT_1177_MONOMER or MetaCyc_GHCT_3509_MONOMER

776. MNXR20475_i, EC 2.7.1.95
   H(+) + a kanamycin-3-phosphate + ADP <=> kanamycins + ATP  (intracellular)
   Genes: MetaCyc_GHCT_2894_MONOMER or MetaCyc_GHCT_3030_MONOMER

777. MNXR2316_i, EC 6.3.3.2
   (6R)-5,10-methenyltetrahydrofolate + ADP + phosphate <=> (6S)-5-formyltetrahydrofolate(2-) + ATP  (intracellular)
   Genes: MetaCyc_GHCT_1934_MONOMER

778. MNXR63871_i
   ADP + single-stranded DNA + phosphate <=> a supercoiled duplex DNA + ATP  (intracellular)
   Genes: MetaCyc_GHCT_1421_MONOMER or MetaCyc_GHCT_1808_MONOMER or MetaCyc_GHCT_2704_MONOMER or MetaCyc_GHCT_2897_MONOMER

779. MNXR55552_i, EC 2.7.6.5
   H(+) + guanosine 3',5'-bis(diphosphate) + AMP <=> ATP + GDP(2-)  (intracellular)
   Genes: MetaCyc_GHCT_2610_MONOMER

780. MNXR63988_i, EC 1.17.4.-
   H2O + dGDP + an oxidized NrdH glutaredoxin-like protein <=> GDP(2-) + a reduced NrdH glutaredoxin-like protein  (intracellular)

781. MNXR62119_i, EC 1.17.4.-
   CDP + an oxidized NrdH glutaredoxin-like protein <=> H2O + dCDP + a reduced NrdH glutaredoxin-like protein  (intracellular)

782. MNXR63986_i, EC 1.17.4.-
   UDP + a reduced NrdH glutaredoxin-like protein <=> H2O + dUDP + an oxidized NrdH glutaredoxin-like protein  (intracellular)

783. MNXR63987_i, EC 1.17.4.-
   H2O + dADP + an oxidized NrdH glutaredoxin-like protein <=> ADP + a reduced NrdH glutaredoxin-like protein  (intracellular)

784. RXN-14026
   CMP + H2O <=> cytidine + phosphate  (intracellular)
   Genes: MetaCyc_GHCT_177_MONOMER or MetaCyc_GHCT_1821_MONOMER

785. N-(6-aminohexanoyl)-6-aminohexanoate amidohydrolase (MNXR587_i), EC 3.5.1.46
   H2O + N-(6-aminohexanoyl)-6-aminohexanoic acid zwitterion <=> 2 6-aminohexanoic acid zwitterion  (intracellular)
   Genes: MetaCyc_GHCT_2853_MONOMER
   KEGG R00059

786. BIOMASS_REACTION
   glycine + L-tyrosine zwitterion + L-aspartate(1-) + L-lysinium(1+) + L-threonine zwitterion + L-isoleucine zwitterion + L-leucine zwitterion + L-valine zwitterion + L-argininium(1+) + L-asparagine zwitterion + glutamate(1-) + L-glutamine zwitterion + L-proline + L-histidine zwitterion + L-alanine zwitterion + L-serine + L-cysteine zwitterion + L-methionine zwitterion + L-phenylalanine + L-tryptophan zwitterion + AMP + GMP(3-) + CMP + UMP(2-) + dAMP + dGMP(2-) + dCMP(2-) + dTMP + glycogen + ATP => ADP + phosphate + biomass  (biomass)

787. MNXR62024_i, EC 1.3.8.-
   H(+) + isobutyryl-CoA + FAD <=> H(+) + FADH2 + methylacrylyl-CoA  (intracellular)
   Genes: MetaCyc_GHCT_1121_MONOMER

788. MNXR19827_i, EC 3.4.11.-, 3.4.11.2, 3.4.21.-
   polypeptide <=> 2 polypeptide  (intracellular)
   Genes: MetaCyc_GHCT_1309_MONOMER